Protein export - Apilactobacillus kunkeei
KEGG pathway lku03060
Organism: Apilactobacillus kunkeei (Prokaryotes > Bacteria > Bacilli > Apilactobacillus)
The steps and any description are KEGG's general ones. This genome's genes are matched to them by orthology.
Class: Genetic Information Processing > Folding, sorting and degradation

The protein export is the active transport of proteins from the cytoplasm to the exterior of the cell, or to the periplasmic compartment in Gram-negative bacteria. The sec dependent pathway is the general protein export system that transports newly synthesized proteins into or across the cell membrane. The translocation channel is formed from a conserved trimeric membrane protein complex, called the Sec61/SecY complex. The twin-arginine translocation (Tat) pathway is another protein transport system that transports folded proteins in bacteria, archaea, and chloroplasts. Many Tat systems comprise three functionally different membrane proteins, TatA, TatB, and TatC, but TatA and TatE seem to have overlapping functions, with TatA having by far the more important role.

Genes:
  APS55_04965: preprotein translocase subunit SecY [K03076]
  APS55_00995: preprotein translocase subunit SecE [K03073]
  APS55_00725: preprotein translocase subunit SecG [K03075]
  APS55_07400: preprotein translocase subunit YajC [K03210]
  APS55_02770: hypothetical protein [K03217]
  APS55_06285: OxaA precursor [K03217]
  APS55_00830: preprotein translocase subunit SecA [K03070; EC 7.4.2.8]
  APS55_06585: signal recognition particle [K03106; EC 3.6.5.4]
  APS55_06575: signal recognition particle-docking protein FtsY [K03110]
  APS55_02795: hypothetical protein [K03100; EC 3.4.21.89]
  APS55_06745: lipoprotein signal peptidase [K03101; EC 3.4.23.36]
